A KEGG organism pathway
Organism: Dysgonomonas sp. HDW5A (Prokaryotes > Bacteria > Bacteroidota > Dysgonomonas)
Derived from the reference map by orthology, which does not show that the pathway is active here.

Interactions and regulation (reference wiring, genes placed by orthology):
- Key: -> activation, -| inhibition, => induced expression, =| repressed expression, --- binding, -+- dissociation, ..> indirect effect, -/- lost interaction, ... state change.
- Orthophosphate is linked to the complex of pstB + pstA + pstC + pstS (relation type not given)
- Lipopolysaccharide is linked to the complex of G7050_16690 [wzt] + G7050_16695 [wzm] (relation type not given)
- Alkanesulfonate is linked to the complex of G7050_13190 [ssuB] + G7050_13180 [ssuC] + G7050_13185 [ssuA] (relation type not given)
- Molybdate is linked to G7050_10545 [modF] (relation type not given)
- Lipoprotein is linked to the complex of G7050_09840 [lolD] + G7050_05730 [lolC_E_F]/G7050_13075 [lolC_E_F] (relation type not given)
- Lipopolysaccharide is linked to the complex of lptB + G7050_16175 [lptG] + G7050_16335 [lptF] (relation type not given)
- Betaine/Choline/L-Proline is linked to the complex of G7050_05365 [proV] + G7050_05370 [proW] + G7050_05375 [proX] (relation type not given)
- D-Methionine is linked to the complex of metN + metI + G7050_11200 [metQ] (relation type not given)
- Phospholipid is linked to the complex of G7050_01065 [mlaF] + G7050_01060 [mlaE] + G7050_01875 [mlaD] (relation type not given)
- Zinc cation is linked to the complex of G7050_15980 [znuC] + G7050_03945 [znuB] + G7050_15975 [znuA] (relation type not given)

Genes:
- G7050_13185: aliphatic sulfonate ABC transporter substrate-binding protein [K15553]
- G7050_13180: ABC transporter permease [K15554]
- G7050_13190: ABC transporter ATP-binding protein [K15555; EC 7.6.2.14]
- G7050_10545: ATP-binding cassette domain-containing protein [K05776]
- G7050_05375: glycine betaine ABC transporter substrate-binding protein [K02002]
- G7050_05370: proline/glycine betaine ABC transporter permease [K02001]
- G7050_05365: glycine betaine/L-proline ABC transporter ATP-binding protein [K02000; EC 7.6.2.9]
- G7050_01875: MCE family protein [K02067]
- G7050_01060: ABC transporter permease [K02066]
- G7050_01065: ATP-binding cassette domain-containing protein [K02065]
- pstS (G7050_04165): phosphate ABC transporter substrate-binding protein PstS [K02040]
- pstC (G7050_04170): phosphate ABC transporter permease subunit PstC [K02037]
- pstA (G7050_04175): phosphate ABC transporter permease PstA [K02038]
- pstB (G7050_04180): phosphate ABC transporter ATP-binding protein [K02036; EC 7.3.2.1]
- G7050_11200: MetQ/NlpA family lipoprotein [K02073]
- metI (G7050_11195): methionine ABC transporter permease MetI [K02072]
- metN (G7050_11190): methionine ABC transporter ATP-binding protein MetN [K02071]
- G7050_15975: zinc ABC transporter solute-binding protein [K09815]
- G7050_03945: metal ABC transporter permease [K09816]
- G7050_15980: ABC transporter ATP-binding protein [K09817; EC 7.2.2.20]
- G7050_16695: ABC transporter permease [K09690]
- G7050_16690: ABC transporter ATP-binding protein [K09691; EC 7.5.2.14]
- G7050_09720: ABC transporter ATP-binding protein [K20459]
- G7050_05730: ABC transporter permease [K09808]
- G7050_13075: ABC transporter permease [K09808]
- G7050_09840: ABC transporter ATP-binding protein [K09810; EC 7.6.2.-]
- G7050_16335: YjgP/YjgQ family permease [K07091]
- G7050_16175: YjgP/YjgQ family permease [K11720]
- lptB (G7050_07975): LPS export ABC transporter ATP-binding protein [K06861; EC 7.5.2.5]
- G7050_09105: cell division protein FtsX [K09811]
- G7050_15535: ATP-binding cassette domain-containing protein [K09812]
- G7050_07320: ABC transporter ATP-binding protein [K11085; EC 7.5.2.6]
- G7050_09250: ABC transporter ATP-binding protein [K18887]
- G7050_09245: ABC transporter ATP-binding protein [K18888]

This pathway is ABC transporters - Dysgonomonas sp. HDW5A.
KEGG pathway dys02010
Class: Environmental Information Processing > Membrane transport

The ATP-binding cassette (ABC) transporters form one of the largest known protein families, and are widespread in bacteria, archaea, and eukaryotes. They couple ATP hydrolysis to active transport of a wide variety of substrates such as ions, sugars, lipids, sterols, peptides, proteins, and drugs. The structure of a prokaryotic ABC transporter usually consists of three components; typically two integral membrane proteins each having six transmembrane segments, two peripheral proteins that bind and hydrolyze ATP, and a periplasmic (or lipoprotein) substrate-binding protein. Many of the genes for the three components form operons as in fact observed in many bacterial and archaeal genomes. On the other hand, in a typical eukaryotic ABC transporter, the membrane spanning protein and the ATP-binding protein are fused, forming a multi-domain protein with the membrane-spanning domain (MSD) and the nucleotide-binding domain (NBD).
